Type III secretion system in Persicimonas caeni YN101

Genome GCF_007993775.1 (Myxococcota); 9 of 37 orthologous groups present.

- FlgN, Flagellar biosynthesis/type III secretory pathway chaperone FlgN (COG3418): FRD00_RS11520 (WP_141197830.1, 180 aa)
- MltE, Lytic murein transglycosylase or regulatory protein (may contain LysM/invasin domain), includes type III secretion system proteins IagB/IpgF/YsaH (COG0741): FRD00_RS00515 (WP_141195769.1, 444 aa), FRD00_RS02715 (WP_141196187.1, 638 aa), FRD00_RS09095 (WP_141197374.1, 928 aa), FRD00_RS18830 (WP_141199184.1, 796 aa), FRD00_RS24315 (WP_141200206.1, 721 aa), FRD00_RS25695 (WP_141200460.1, 1074 aa), FRD00_RS27495 (WP_141200798.1, 228 aa), FRD00_RS29405 (WP_141201156.1, 750 aa)
- SctJ, Type III secretion system inner ring protein YscJ/PrgK/MxiJ/HrcJ, SctJ family (COG4669): FRD00_RS22115 (WP_168210856.1, 259 aa)
- SctL, Flagellar biosynthesis/Type III secretion system stator protein FliH/YscL/OrgB/HrpE, SctL family (COG1317): FRD00_RS11440 (WP_141197816.1, 269 aa), FRD00_RS22125 (WP_141199805.1, 227 aa)
- SctN, Flagellar biosynthesis/Type III secretion system ATPase FliI/YscN/InvC/EscN, SctN family (COG1157): FRD00_RS11445 (WP_141197817.1, 469 aa), FRD00_RS22130 (WP_141199806.1, 440 aa)
- SctQ, Flagellar biosynthesis/Type III secretion system protein FliN/YscQ/SpaO/HrcQ, SctQ family (COG1886): FRD00_RS11605 (WP_222615437.1, 129 aa), FRD00_RS12415 (WP_141197999.1, 445 aa)
- SctR, Type III secretion system protein YscR/SpaP/EscR/HrcR, SctR family (COG4790): FRD00_RS13135 (WP_141198138.1, 259 aa)
- SctV, Type III secretion system gate protein YscV/InvA/EscV/HrcV, SctV family (COG4789): FRD00_RS03220 (WP_141196280.1, 703 aa)
- YopM, Type III secretion system effector YopM, contains leucine-rich repeats (COG4886): FRD00_RS25215 (WP_141200371.1, 407 aa)
Not found in this genome: LcrH (COG6021), LcrQ (COG6030), SctA (COG6009), SctB (COG6010), SctD (COG6011), SctE (COG5613), SctF (COG6012), SctG (COG3126), SctI (COG6013), SctK (COG6014), SctO (COG6015), SctP (COG6016), SctS (COG4794), SctT (COG4791), SctU (COG4792), SctW (COG6017), SycN (COG6023), TyeA (COG6024), YlqH (COG2257), YopE (COG6025), YopH (COG5599), YopP (COG6026), YopR (COG6028), YopT (COG6029), YscB (COG6020), YscE (COG6019), YscG (COG6018), YscX (COG6022)
